A KEGG organism pathway
Organism: Dokdonella aquatica MW10 (Prokaryotes > Bacteria > other Gammaproteobacteria > Lysobacterales)
Genes are placed on KEGG's reference pathway by orthology. The organism may not use every step.
Only part of this genome's gene assignments is listed here.

[Reactions]
* (Z)-But-2-ene-1,2,3-tricarboxylate <=> (2S,3R)-3-Hydroxybutane-1,2,3-tricarboxylate. (2S,3R)-3-Hydroxybutane-1,2,3-tricarboxylate <=> (Z)-But-2-ene-1,2,3-tricarboxylate + H2O (R04425, EC 4.2.1.99). Catalysed by aconitate hydratase 2 / 2-methylisocitrate dehydratase: acnB (ACQQ2N_18150).
* (2S,3R)-3-Hydroxybutane-1,2,3-tricarboxylate <=> Succinate. (2S,3R)-3-Hydroxybutane-1,2,3-tricarboxylate <=> Pyruvate + Succinate (R00409, EC 4.1.3.30). Catalysed by isocitrate/methylisocitrate lyase: aceA (ACQQ2N_05680); methylisocitrate lyase: prpB (ACQQ2N_19835).
* Propanoyl-CoA <=> Propionyladenylate. Propionyladenylate + CoA <=> AMP + Propanoyl-CoA (R00926, EC 6.2.1.17). Catalysed by propionyl-CoA synthetase: prpE (ACQQ2N_11820).
* Propionyladenylate <=> Propanoate. ATP + Propanoate <=> Diphosphate + Propionyladenylate (R01354, EC 6.2.1.17). Catalysed by propionyl-CoA synthetase: prpE.
* Thiamin diphosphate + 2-Oxobutanoate => 2-(alpha-Hydroxypropyl)thiamine diphosphate. 2-Oxobutanoate + Thiamin diphosphate <=> 2-(alpha-Hydroxypropyl)thiamine diphosphate + CO2 (R10996, EC 1.2.4.4). Catalysed by 2-oxoisovalerate dehydrogenase E1 component subunit alpha: pdhA (ACQQ2N_09975).
* 2-(alpha-Hydroxypropyl)thiamine diphosphate + Enzyme N6-(lipoyl)lysine <=> Enzyme N6-(S-propyldihydrolipoyl)lysine + Thiamin diphosphate (R10997, EC 1.2.4.4). Catalysed by 2-oxoisovalerate dehydrogenase E1 component subunit alpha: pdhA.
* Enzyme N6-(dihydrolipoyl)lysine => Enzyme N6-(lipoyl)lysine. Enzyme N6-(dihydrolipoyl)lysine + NAD+ <=> Enzyme N6-(lipoyl)lysine + NADH + H+ (R07618, EC 1.8.1.4). Catalysed by dihydrolipoyl dehydrogenase: lpdA (ACQQ2N_20975).
* Acetyl-CoA => Malonyl-CoA. ATP + Acetyl-CoA + HCO3- <=> ADP + Orthophosphate + Malonyl-CoA (R00742, EC 6.4.1.2). Catalysed by acetyl-CoA carboxylase, biotin carboxylase subunit: accC (ACQQ2N_02515).
* Succinate <=> Succinyl-CoA. ATP + Succinate + CoA <=> ADP + Orthophosphate + Succinyl-CoA (R00405, EC 6.2.1.5). Catalysed by succinyl-CoA synthetase alpha subunit: sucD (ACQQ2N_13960); succinyl-CoA synthetase beta subunit: sucC (ACQQ2N_13955).

This pathway is Propanoate metabolism - Dokdonella aquatica MW10.
KEGG pathway daqt00640
Class: Metabolism > Carbohydrate metabolism
